MapMan bin: Protein translocation > nucleus > nucleocytoplasmic transport > cargo receptor activities > import karyopherin (IMB2)
Species: Triticum aestivum
Database: MapMan bin assignment (PLAZA 5.0)
Identifier: 23.5.1.2.3
Parent bin: Protein translocation > nucleus > nucleocytoplasmic transport > cargo receptor activities

Genes assigned to this bin (4):
LOC123047598 LOC123055405 LOC123056995 LOC123191226
